A KEGG organism pathway
Organism: Babesia bigemina (Eukaryotes > Protists > Alveolates > Apicomplexans)
The steps and any description are KEGG's general ones. This genome's genes are matched to them by orthology.
Only part of this genome's gene assignments is listed here.

Genes
- BBBOND_0306700: enolase (2-phosphoglycerate dehydratase), putative [K01689; EC 4.2.1.11]
- BBBOND_0404000: hypothetical protein [K06236]
- BBBOND_0309410: hypothetical protein [K06238]
- BBBOND_0403250: hypothetical protein, conserved [K08131]

The pathway described above: Cytoskeleton in muscle cells - Babesia bigemina
KEGG pathway bbig04820
Class: Cellular Processes > Cell motility
